Organism: Vibrio cincinnatiensis DSM 19608. Proteins placed by automatic annotation (unreviewed entries).

Sub-pathway: 1-deoxy-D-xylulose 5-phosphate from D-glyceraldehyde 3-phosphate and pyruvate
Step 1 of 1: 1-deoxy-D-xylulose-5-phosphate synthase (EC 2.2.1.7). Genes: dxs (SAMN02745782_02866, A0A1T4RWE7)
  D-glyceraldehyde 3-phosphate + pyruvate + H(+) = 1-deoxy-D-xylulose 5-phosphate + CO2 [RHEA:12605]

Pathway: 1-deoxy-D-xylulose 5-phosphate biosynthesis (metabolic intermediate biosynthesis) in Vibrio cincinnatiensis DSM 19608.
